One subsystem of Gut microbiome atlas model msp_0056, a genome-scale metabolic model of unclassified Lachnoclostridium (metagenomic species pangenome msp_0056): 26 reactions.
The model file names no subsystems; reactions are grouped by the subsystem or pathway that their identifiers have in BiGG, VMH, KEGG or MetaCyc, so a group may be only a fragment of its pathway.

reaction | equation | compartment | EC | gene rule | PMID
UDPglucose 4-epimerase | UDP-glucose <=> UDP-galactose | cytosol | 5.1.3.2 | - | -
UDP-D-galactopyranose furanomutase | UDP-galactose <=> UDP-D-galacto-1,4-furanose | cytosol | 5.4.99.9 | - | -
UDPglucose:alpha-D-galactose-1-phosphate uridylyltransferase | UDP-glucose + D-Galactose 1-phosphate <=> UDP-galactose + Glucose-1-phosphate | cytosol | 2.7.7.12 | - | -
Galactosylglycerol galactohydrolase | H2O + Galactosylglycerol => Glycerol + Galactose | cytosol | 3.2.1.22 | - | -
ATP:D-galactose 1-phosphotransferase | ATP + Galactose => ADP + D-Galactose 1-phosphate | cytosol | 2.7.1.6 | - | -
1-alpha-D-Galactosyl-myo-inositol galactohydrolase | H2O + Galactinol => Galactose + L-Inositol | cytosol | 3.2.1.22 | - | -
Epimelibiose galactohydrolase | H2O + Epimelibiose => Galactose + D-Mannose | cytosol | 3.2.1.22 | - | -
Melibiitol galactohydrolase | H2O + Melibiitol => Galactose + Sorbitol | cytosol | 3.2.1.22 | - | -
D-Galactonate hydro-lyase | D-Galactonate => H2O + 2-Dehydro-3-deoxy-D-galactonate | cytosol | 4.2.1.6 | - | -
ATP:2-dehydro-3-deoxy-galactonokinase | ATP + 2-Dehydro-3-deoxy-D-galactonate => ADP + 2-Dehydro-3-deoxy-D-galactonate 6-phosphate | cytosol | 2.7.1.58 | - | -
D-Galactose 6-phosphate ketol-isomerase | 6-Phospho-D-galactose <=> D-Tagatose 6-phosphate | cytosol | 5.3.1.26 | - | -
ATP:D-tagatose-6-phosphate 1-phosphotransferase | ATP + D-Tagatose 6-phosphate => ADP + D-Tagatose 1,6-biphosphate | cytosol | 2.7.1.11, 2.7.1.144, 2.7.1.145, 2.7.1.56 | - | -
D-Tagatose 1,6-bisphosphate triosephosphate lyase | D-Tagatose 1,6-biphosphate <=> Glycerone-phosphate + Glyceraldehyde3-phosphate | cytosol | 4.1.2.40 | - | -
ITP:D-Tagatose 6-phosphate 1-phosphotransferase | ITP + D-Tagatose 6-phosphate <=> IDP + D-Tagatose 1,6-biphosphate | cytosol | 2.7.1.11 | - | -
CTP:D-Tagatose 6-phosphate 1-phosphotransferase | CTP + D-Tagatose 6-phosphate => CDP + D-Tagatose 1,6-biphosphate | cytosol | 2.7.1.11 | - | -
UTP:D-Tagatose 6-phosphate 1-phosphotransferase | UTP + D-Tagatose 6-phosphate => UDP + D-Tagatose 1,6-biphosphate | cytosol | 2.7.1.11 | - | -
Galactitol-1-phosphate:NAD oxidoreductase | NAD + Galactitol 1-phosphate <=> NADH + H+ + D-Tagatose 6-phosphate | cytosol | 1.1.1.251 | - | -
a-galactosidase (stachyose) | H2O + Stachyose => Galactose + Melitose | cytosol | 3.2.1.22 | - | -
Raffinose galactohydrolase | H2O + Melitose => Sucrose + Galactose | cytosol | 3.2.1.22 | - | -
alpha-D-Glucoside glucohydrolase | H2O + Sucrose => D-Glucose + D-Fructose | cytosol | 3.2.1.20, 3.2.1.26, 3.2.1.48 | - | -
Raffinose fructohydrolase | H2O + Melitose => D-Fructose + Melibiose | cytosol | 3.2.1.26 | - | -
alpha-D-Glucoside glucohydrolase | H2O + Melibiose => D-Glucose + Galactose | cytosol | 3.2.1.20, 3.2.1.22 | - | -
Stachyose fructohydrolase | H2O + Stachyose => D-Fructose + Manninotriose | cytosol | 3.2.1.26 | - | -
rxn03838 | H2O + Manninotriose => Galactose + Melibiose | cytosol | 3.2.1.22 | - | -
Protein-N(pai)-phosphohistidine:N-Acetyl-D-galactosamine | H+ + N-Acetyl-D-chondrosamine + Protein N-pros-phosphohistidine => N-Acetyl-D-galactosamine 6-phosphate + Protein histidine | cytosol | 2.7.1.69 | - | -
Protein-N(pai)-phosphohistidine:D-Galactosamine | H+ + D-Chondrosamine + Protein N-pros-phosphohistidine => D-Galactosamine 6-phosphate + Protein histidine | cytosol | 2.7.1.69 | - | -

Subsystem: Galactose metabolism